Glycerol fermentation in Rhizoctonia solani AG-1 IB

Class: Polyol metabolism. Proteins placed by automatic annotation (unreviewed entries).

Sub-pathway: glycerone phosphate from glycerol (oxidative route)
Step 2 of 2: glycerone kinase (EC 2.7.1.29); triokinase (EC 2.7.1.28). Genes: dak2 (RSOLAG1IB_04709, A0A0B7FYM3)
  dihydroxyacetone + ATP = dihydroxyacetone phosphate + ADP + H(+) [RHEA:15773]
  D-glyceraldehyde + ATP = D-glyceraldehyde 3-phosphate + ADP + H(+) [RHEA:13941]
